A KEGG organism pathway
Organism: Georgenia yuyongxinii (Prokaryotes > Bacteria > Actinomycetota > Georgenia)
Projected from a reference pathway through KEGG orthologs, so not all of it need apply to this organism.

## Reactions
* L-Glutamate => L-Glutamyl 5-phosphate. ATP + L-Glutamate <=> ADP + L-Glutamyl 5-phosphate (R00239, EC 2.7.2.11). Catalysed by glutamate 5-kinase: FE374_12100.
* L-Glutamyl 5-phosphate => L-Glutamate 5-semialdehyde. L-Glutamate 5-semialdehyde + Orthophosphate + NADP+ <=> L-Glutamyl 5-phosphate + NADPH + H+ (R03313, EC 1.2.1.41). Catalysed by glutamate-5-semialdehyde dehydrogenase: FE374_11905.

Name of this pathway: Carbapenem biosynthesis - Georgenia yuyongxinii
KEGG pathway gyu00332
Class: Metabolism > Biosynthesis of other secondary metabolites
